Organism: Colius striatus. Proteins placed by automatic annotation (unreviewed entries).

Sub-pathway: CDP-diacylglycerol from sn-glycerol 3-phosphate
Step 3 of 3: phosphatidate cytidylyltransferase (EC 2.7.7.41). Genes: N325_11129 (A0A091KCE7)
  a 1,2-diacyl-sn-glycero-3-phosphate + CTP + H(+) = a CDP-1,2-diacyl-sn-glycerol + diphosphate [RHEA:16229]
  1,2-di-(5Z,8Z,11Z,14Z)-eicosatetraenoyl-sn-glycero-3-phosphate + CTP + H(+) = 1,2-di-(5Z,8Z,11Z,14Z-eicosatetraenoyl)-sn-glycero-3-cytidine-5'-diphosphate + diphosphate [RHEA:45656]
  1,2-di-(9Z,12Z-octadecadienoyl)-sn-glycero-3-phosphate + CTP + H(+) = 1,2-di-(9Z,12Z-octadecadienoyl)-sn-glycero-3-cytidine-5'-diphosphate + diphosphate [RHEA:45672]
  1-octadecanoyl-2-(9Z-octadecenoyl)-sn-glycero-3-phosphate + CTP + H(+) = 1-octadecanoyl-2-(9Z-octadecenoyl)-sn-glycero-3-cytidine-5'-diphosphate + diphosphate [RHEA:45664]
  1-hexadecanoyl-2-(5Z,8Z,11Z,14Z-eicosatetraenoyl)-sn-glycero-3-phosphate + CTP + H(+) = 1-hexadecanoyl-2-(5Z,8Z,11Z,14Z-eicosatetraenoyl)-sn-glycero-3-cytidine-5'-diphosphate + diphosphate [RHEA:45652]
  1-octadecanoyl-2-(4Z,7Z,10Z,13Z,16Z,19Z-docosahexaenoyl)-sn-glycero-3-phosphate + CTP + H(+) = 1-octadecanoyl-2-(4Z,7Z,10Z,13Z,16Z,19Z-docosahexaenoyl)-sn-glycero-3-cytidine-5'-diphosphate + diphosphate [RHEA:45668]
  1-octadecanoyl-2-(5Z,8Z,11Z,14Z-eicosatetraenoyl)-sn-glycero-3-phosphate + CTP + H(+) = 1-octadecanoyl-2-(5Z,8Z,11Z,14Z-eicosatetraenoyl)-sn-glycero-3-cytidine-5'-diphosphate + diphosphate [RHEA:45648]
  1-octadecanoyl-2-(9Z,12Z-octadecadienoyl)-sn-glycero-3-phosphate + CTP + H(+) = 1-octadecanoyl-2-(9Z,12Z-octadecadienoyl)-sn-glycero-3-cytidine-5'-diphosphate + diphosphate [RHEA:45660]
  1,2-di-(9Z-octadecenoyl)-sn-glycero-3-phosphate + CTP + H(+) = 1,2-di-(9Z-octadecenoyl)-sn-glycero-3-cytidine-5'-diphosphate + diphosphate [RHEA:45676]

Not placed at a step:
Other members. Genes: N325_01039 (A0A091KW63)

Pathway: CDP-diacylglycerol biosynthesis (phospholipid metabolism) in Colius striatus.
